E_coli_KTE31_388739.3_r30_removed (MGXlab/DNNGIOR): beta-Alanine metabolism
Organism: Roseobacter sp. SK209-2-6
4 reactions and 11 genes.
The model file names no subsystems; reactions are grouped by the subsystem or pathway that their identifiers have in BiGG, VMH, KEGG or MetaCyc, so a group may be only a fragment of its pathway.

1. 3-Oxopropanoate:NAD+ oxidoreductase (decarboxylating, CoA-acetylating) (rxn00501_c0), EC 1.2.1.18, 1.2.1.27
   3-Oxopropanoate + NAD + CoA <=> NADH + CO2 + Acetyl-CoA  (cytosol)
   Genes: fig|388739.3.peg.1094

2. L-Alanine:3-oxopropanoate aminotransferase (rxn00656_c0), EC 2.6.1.18
   L-Alanine + 3-Oxopropanoate <=> Pyruvate + beta-Alanine  (cytosol)
   Genes: fig|388739.3.peg.3354

3. 3-aminopropanal:NAD+ oxidoreductase (rxn00653_c0), EC 1.2.1.-, 1.2.1.19, 1.2.1.3
   NADH + 2 H+ + beta-Alanine <=> 3-Aminopropanal + H2O + NAD  (cytosol)
   Genes: fig|388739.3.peg.201 or fig|388739.3.peg.4056 or fig|388739.3.peg.4078 or fig|388739.3.peg.2126 or fig|388739.3.peg.3360 or fig|388739.3.peg.1475 or fig|388739.3.peg.673 or fig|388739.3.peg.2906

4. (R)-Pantoate:beta-alanine ligase (AMP-forming) (rxn01791_c0), EC 6.3.2.1
   Pantoate + ATP + beta-Alanine => PPi + AMP + 2 H+ + PAN  (cytosol)
   Genes: fig|388739.3.peg.4048